Photosynthesis > photophosphorylation > photosystem II > photosynthetic acclimation > acclimation factor activities > acclimation factor (MPH2)
Brassica oleracea, MapMan bin assignment (PLAZA 5.0)

Identifier: 1.1.1.5.5.1
Parent bin: Photosynthesis > photophosphorylation > photosystem II > photosynthetic acclimation > acclimation factor activities

Genes assigned to this bin (1):
- BolC9t53138H
